Membrane Lipid Metabolism in Bacillus xerothermodurans ATCC 27380
Subsystem of EMBL GEMs Bacillus xerothermodurans ATCC 27380, a genome-scale metabolic model of Bacillus xerothermodurans ATCC 27380. It holds 42 reactions and 19 genes.
The model file names no subsystems; reactions are grouped by the subsystem or pathway that their identifiers have in BiGG, VMH, KEGG or MetaCyc, so a group may be only a fragment of its pathway.

reaction | equation | compartment | EC | gene rule | PMID
ACCOAC: Acetyl-CoA carboxylase | Acetyl-CoA + ATP + Bicarbonate -> ADP + H+ + Malonyl-CoA + Phosphate | cytosol | 6.4.1.2 | WP_089199059.1 and WP_089199198.1 and WP_089199666.1 and WP_089199734.1 and WP_089201586.1 | -
MCOATA: Malonyl-CoA-ACP transacylase | Acyl carrier protein + Malonyl-CoA <-> CoA + Malonyl-[acyl-carrier protein] | cytosol | 2.3.1.86 | - | -
KAS14: Beta-ketoacyl-ACP synthase | Acetyl-ACP + H+ + Malonyl-[acyl-carrier protein] -> Acyl carrier protein + Acetoacetyl-ACP + CO2 | cytosol | 2.3.1.86 | WP_089198258.1 or WP_089198262.1 or WP_089199769.1 or (WP_089198258.1 and WP_089198262.1) | -
ACOATA: Acetyl-CoA ACP transacylase | Acyl carrier protein + Acetyl-CoA <-> Acetyl-ACP + CoA | cytosol | 2.3.1.86 | WP_089198258.1 or WP_089198262.1 or WP_089199769.1 or (WP_089198259.1 and WP_089199769.1) | -
KAS15: Beta-ketoacyl-ACP synthase (2) | Acetyl-CoA + H+ + Malonyl-[acyl-carrier protein] -> Acetoacetyl-ACP + CO2 + CoA | cytosol | 2.3.1.180 | WP_089198258.1 or WP_089198262.1 or WP_089199769.1 or (WP_089198258.1 and WP_089198262.1) | -
KAS16: 3-hydroxy-myristoyl-ACP synthesis | Dodecanoyl-ACP (n-C12:0ACP) + 2 H+ + Malonyl-[acyl-carrier protein] + NADPH -> (R)-3-Hydroxytetradecanoyl-[acyl-carrier protein] + Acyl carrier protein + CO2 + NADP+ | cytosol | - | (WP_089198258.1 and WP_089198260.1 and WP_089198262.1) or (WP_089198258.1 and WP_089198262.1 and WP_089199624.1) or (WP_089198258.1 and WP_089198262.1 and WP_089200770.1) | -
MACPD: Malonyl-ACP decarboxylase | H+ + Malonyl-[acyl-carrier protein] -> Acetyl-ACP + CO2 | cytosol | 4.1.1.87 | WP_089198258.1 or WP_089198262.1 | -
ACOAD1f: Acyl-CoA dehydrogenase (butanoyl-CoA) | Butanoyl-CoA + FAD <-> Crotonoyl-CoA + FADH2 | cytosol | 1.3.99.3 | WP_089199949.1 | -
ECOAH1: 3-hydroxyacyl-CoA dehydratase (3-hydroxybutanoyl-CoA) | (S)-3-Hydroxybutanoyl-CoA <-> Crotonoyl-CoA + H2O | cytosol | 4.2.1.55 | WP_089199588.1 or WP_089199918.1 or WP_089199945.1 or WP_089200125.1 | -
ACOAD2f: Acyl-CoA dehydrogenase (hexanoyl-CoA) | FAD + Hexanoyl-CoA (n-C6:0CoA) <-> FADH2 + Trans-Hex-2-enoyl-CoA | cytosol | 1.3.99.3 | WP_089199949.1 | -
ECOAH2: 3-hydroxyacyl-CoA dehydratase (3-hydroxyhexanoyl-CoA) | (S)-3-Hydroxyhexanoyl-CoA <-> H2O + Trans-Hex-2-enoyl-CoA | cytosol | 4.2.1.74 | WP_089199588.1 or WP_089199918.1 or WP_089199945.1 or WP_089200125.1 | -
ACOAD3f: Acyl-CoA dehydrogenase (octanoyl-CoA) | FAD + Octanoyl-CoA (n-C8:0CoA) <-> FADH2 + Trans-Oct-2-enoyl-CoA | cytosol | 1.3.99.3 | WP_089199949.1 | -
ECOAH3: 3-hydroxyacyl-CoA dehydratase (3-hydroxyoctanoyl-CoA) | (S)-3-Hydroxyoctanoyl-CoA <-> H2O + Trans-Oct-2-enoyl-CoA | cytosol | 4.2.1.74 | WP_089199588.1 or WP_089199918.1 or WP_089199945.1 or WP_089200125.1 | -
ACOAD4f: Acyl-CoA dehydrogenase (decanoyl-CoA) | Decanoyl-CoA (n-C10:0CoA) + FAD <-> Trans-Dec-2-enoyl-CoA + FADH2 | cytosol | 1.3.99.3 | WP_089199949.1 | -
ECOAH4: 3-hydroxyacyl-CoA dehydratase (3-hydroxydecanoyl-CoA) | (S)-3-Hydroxydecanoyl-CoA <-> Trans-Dec-2-enoyl-CoA + H2O | cytosol | 4.2.1.74 | WP_089199588.1 or WP_089199918.1 or WP_089199945.1 or WP_089200125.1 | -
ACOAD5f: Acyl-CoA dehydrogenase (dodecanoyl-CoA) | Dodecanoyl-CoA (n-C12:0CoA) + FAD -> Trans-Dodec-2-enoyl-CoA + FADH2 | cytosol | 1.3.99.3 | WP_089199949.1 | -
ECOAH5: 3-hydroxyacyl-CoA dehydratase (3-hydroxydodecanoyl-CoA) | (S)-3-Hydroxydodecanoyl-CoA <-> Trans-Dodec-2-enoyl-CoA + H2O | cytosol | 4.2.1.74 | WP_089199588.1 or WP_089199918.1 or WP_089200125.1 | -
ACOAD6f: Acyl-CoA dehydrogenase (tetradecanoyl-CoA) | FAD + Tetradecanoyl-CoA (n-C14:0CoA) <-> FADH2 + Trans-Tetradec-2-enoyl-CoA | cytosol | 1.3.99.3 | WP_089199949.1 | -
CTECOAI6: 3-cis-2-trans-enoyl-CoA isomerase | Tetradecenoyl-CoA (n-C14:1CoA) <-> Trans-Tetradec-2-enoyl-CoA | cytosol | 5.3.3.8 | WP_089199588.1 or WP_089200125.1 or WP_089200798.1 | -
ECOAH6: 3-hydroxyacyl-CoA dehydratase (3-hydroxytetradecanoyl-CoA) | (S)-3-Hydroxytetradecanoyl-CoA <-> H2O + Trans-Tetradec-2-enoyl-CoA | cytosol | 4.2.1.74 | WP_089199588.1 or WP_089199918.1 or WP_089199945.1 or WP_089200125.1 | -
ACOAD7f: Acyl-CoA dehydrogenase (hexadecanoyl-CoA) | FAD + Palmitoyl-CoA (n-C16:0CoA) <-> FADH2 + Trans-Hexadec-2-enoyl-CoA | cytosol | 1.3.99.3 | WP_089199949.1 | -
CTECOAI7: 3-cis-2-trans-enoyl-CoA isomerase | Hexadecenoyl-CoA (n-C16:1CoA) <-> Trans-Hexadec-2-enoyl-CoA | cytosol | 5.3.3.8 | WP_089199588.1 or WP_089200125.1 or WP_089200798.1 | -
ECOAH7: 3-hydroxyacyl-CoA dehydratase (3-hydroxyhexadecanoyl-CoA) | (S)-3-Hydroxyhexadecanoyl-CoA <-> H2O + Trans-Hexadec-2-enoyl-CoA | cytosol | 4.2.1.74 | WP_089199588.1 or WP_089199918.1 or WP_089199945.1 or WP_089200125.1 | -
ACOAD8f: Acyl-CoA dehydrogenase (octadecanoyl-CoA) | FAD + Stearoyl-CoA (n-C18:0CoA) <-> FADH2 + Trans-Octadec-2-enoyl-CoA | cytosol | - | WP_089199949.1 | -
CTECOAI8: 3-cis-2-trans-enoyl-CoA isomerase | Octadecenoyl-CoA (n-C18:1CoA) <-> Trans-Octadec-2-enoyl-CoA | cytosol | 5.3.3.8 | WP_089199588.1 or WP_089200125.1 or WP_089200798.1 | -
ECOAH8: 3-hydroxyacyl-CoA dehydratase (3-hydroxyoctadecanoyl-CoA) | (S)-3-Hydroxyoctadecanoyl-CoA <-> H2O + Trans-Octadec-2-enoyl-CoA | cytosol | 4.2.1.134 | WP_089199588.1 or WP_089200125.1 | -
HACD1: 3-hydroxyacyl-CoA dehydrogenase (acetoacetyl-CoA) | Acetoacetyl-CoA + H+ + NADH <-> (S)-3-Hydroxybutanoyl-CoA + NAD+ | cytosol | 1.1.1.35 | WP_089198509.1 | -
HACD1i: 3-hydroxyacyl-CoA dehydrogenase (acetoacetyl-CoA) | (S)-3-Hydroxybutanoyl-CoA + NAD+ -> Acetoacetyl-CoA + H+ + NADH | cytosol | 1.1.1.35 | WP_089199945.1 or WP_089200798.1 | -
HACD2: 3-hydroxyacyl-CoA dehydrogenase (3-oxohexanoyl-CoA) | 3-Oxohexanoyl-CoA + H+ + NADH <-> (S)-3-Hydroxyhexanoyl-CoA + NAD+ | cytosol | 1.1.1.35 | WP_089198509.1 | -
HACD2i: 3-hydroxyacyl-CoA dehydrogenase (3-oxohexanoyl-CoA) | (S)-3-Hydroxyhexanoyl-CoA + NAD+ -> 3-Oxohexanoyl-CoA + H+ + NADH | cytosol | 1.1.1.35 | WP_089200798.1 | -
HACD3: 3-hydroxyacyl-CoA dehydrogenase (3-oxooctanoyl-CoA) | 3-Oxooctanoyl-CoA + H+ + NADH <-> (S)-3-Hydroxyoctanoyl-CoA + NAD+ | cytosol | 1.1.1.35 | WP_089198509.1 | -
HACD3i: 3-hydroxyacyl-CoA dehydrogenase (3-oxooctanoyl-CoA) | (S)-3-Hydroxyoctanoyl-CoA + NAD+ -> 3-Oxooctanoyl-CoA + H+ + NADH | cytosol | 1.1.1.35 | WP_089200798.1 | -
HACD4: 3-hydroxyacyl-CoA dehydrogenase (3-oxodecanoyl-CoA) | 3-Oxodecanoyl-CoA + H+ + NADH <-> (S)-3-Hydroxydecanoyl-CoA + NAD+ | cytosol | 1.1.1.35 | WP_089198509.1 | -
HACD4i: 3-hydroxyacyl-CoA dehydrogenase (3-oxodecanoyl-CoA) | (S)-3-Hydroxydecanoyl-CoA + NAD+ -> 3-Oxodecanoyl-CoA + H+ + NADH | cytosol | 1.1.1.35 | WP_089200798.1 | -
HACD5: 3-hydroxyacyl-CoA dehydrogenase (3-oxododecanoyl-CoA) | 3-Oxododecanoyl-CoA + H+ + NADH <-> (S)-3-Hydroxydodecanoyl-CoA + NAD+ | cytosol | 1.1.1.35 | WP_089198509.1 | -
HACD5i: 3-hydroxyacyl-CoA dehydrogenase (3-oxododecanoyl-CoA) | (S)-3-Hydroxydodecanoyl-CoA + NAD+ -> 3-Oxododecanoyl-CoA + H+ + NADH | cytosol | 1.1.1.35 | WP_089200798.1 | -
HACD6: 3-hydroxyacyl-CoA dehydrogenase (3-oxotetradecanoyl-CoA) | 3-Oxotetradecanoyl-CoA + H+ + NADH <-> (S)-3-Hydroxytetradecanoyl-CoA + NAD+ | cytosol | 1.1.1.35 | WP_089198509.1 | -
HACD6i: 3-hydroxyacyl-CoA dehydrogenase (3-oxotetradecanoyl-CoA) | (S)-3-Hydroxytetradecanoyl-CoA + NAD+ -> 3-Oxotetradecanoyl-CoA + H+ + NADH | cytosol | 1.1.1.35 | WP_089200798.1 | -
HACD7: 3-hydroxyacyl-CoA dehydrogenase (3-oxohexadecanoyl-CoA) | 3-Oxohexadecanoyl-CoA + H+ + NADH <-> (S)-3-Hydroxyhexadecanoyl-CoA + NAD+ | cytosol | 1.1.1.35 | WP_089198509.1 | -
HACD7i: 3-hydroxyacyl-CoA dehydrogenase (3-oxohexadecanoyl-CoA) | (S)-3-Hydroxyhexadecanoyl-CoA + NAD+ -> 3-Oxohexadecanoyl-CoA + H+ + NADH | cytosol | 1.1.1.35 | WP_089200798.1 | -
HACD8: 3-hydroxyacyl-CoA dehydrogenase (3-oxooctadecanoyl-CoA), peroxisomal | 3-Oxooctadecanoyl-CoA + H+ + NADH <-> (S)-3-Hydroxyoctadecanoyl-CoA + NAD+ | cytosol | 1.1.1.35 | WP_089198509.1 | -
HACD8i: 3-hydroxyacyl-CoA dehydrogenase (3-oxooctadecanoyl-CoA) | (S)-3-Hydroxyoctadecanoyl-CoA + NAD+ -> 3-Oxooctadecanoyl-CoA + H+ + NADH | cytosol | 1.1.1.35 | WP_089200798.1 | -